One subsystem of EMBL GEMs Legionella jordanis BL 540, a genome-scale metabolic model of Legionella jordanis BL 540: 3 reactions and 3 genes.
The model file names no subsystems; reactions are grouped by the subsystem or pathway that their identifiers have in BiGG, VMH, KEGG or MetaCyc, so a group may be only a fragment of its pathway.

- Crotonoyl-CoA + H+ + Nicotinamide adenine dinucleotide - reduced -> Butanoyl-CoA + Nicotinamide adenine dinucleotide in the cytosol. Acyl-CoA dehydrogenase (butanoyl-CoA) (EC 1.3.99.2), encoded by WP_058469692.1.
- H+ + Trans-Hex-2-enoyl-CoA + Nicotinamide adenine dinucleotide - reduced -> Hexanoyl-CoA (n-C6:0CoA) + Nicotinamide adenine dinucleotide in the cytosol. Acyl-CoA dehydrogenase (hexanoyl-CoA) (EC 1.3.1.44), encoded by WP_058469692.1 or WP_058470802.1.
- ATP + Coenzyme A + Tetradecanoate (n-C14:0) -> AMP + Diphosphate + Tetradecanoyl-CoA (n-C14:0CoA) in the cytosol. Fatty acid  CoA ligase  tetradecanoate, encoded by WP_058469634.1.

Genes: WP_058469692.1, WP_058470802.1, WP_058469634.1

Subsystem: Fatty Acid Degradation